A KEGG organism pathway
Organism: Anatilimnocola aggregata (Prokaryotes > Bacteria > Planctomycetota > Anatilimnocola)
Genes are placed on KEGG's reference pathway by orthology. The organism may not use every step.

Interactions and regulation (reference wiring, genes placed by orthology)
* Key: -> activation, -| inhibition, => induced expression, =| repressed expression, --- binding, -+- dissociation, ..> indirect effect, -/- lost interaction, ... state change.
* cheA_1/cheA_2/cheA_3 -> cheY_1 group (cheY_1, cheY_2, cheY_3, ETAA8_40180 [cheY]); cheB_1/cheB_2/cheR_1 (phosphorylation)
* cheB_1/cheB_2/cheR_1 -> tsr (demethylation, inhibition)
* tsr -> the complex of cheV/cheW_1/cheW_2 + cheA_1/cheA_2/cheA_3
* cheY_1 group ..> the complex of fliN_1/fliN_2 + fliM + fliG_1/fliG_2
* cheY_1 group -+- cheC_1/cheC_2
* cheC_1/cheC_2 --- cheD
* cheD -> tsr
* the complex of fliN_1/fliN_2 + fliM + fliG_1/fliG_2 ..> the complex of lafT/pomA + motB
* cheR2/cheR_2/cheR_1 -> tsr (methylation, inhibition)
* cheX/ETAA8_19320 [cheX] -| cheY_1 group (dephosphorylation)
* fliN_1/fliN_2 -| cheY_1 group (dephosphorylation)
* D-Ribose -> rbsB/ETAA8_48330 [rbsB]

Genes
* tsr (ETAA8_57150): Methyl-accepting chemotaxis protein I [K03406]
* rbsB (ETAA8_44890): D-ribose-binding periplasmic protein precursor [K10439]
* ETAA8_48330: D-allose transporter subunit [K10439]
* cheA_1 (ETAA8_35880): Chemotaxis protein CheA [K03407; EC 2.7.13.3]
* cheA_2 (ETAA8_40190): Chemotaxis protein CheA [K03407; EC 2.7.13.3]
* cheA_3 (ETAA8_57170): Chemotaxis protein CheA [K03407; EC 2.7.13.3]
* cheV (ETAA8_35890): Chemotaxis protein CheV [K03408]
* cheW_1 (ETAA8_40200): Chemotaxis protein CheW [K03408]
* cheW_2 (ETAA8_57140): Chemotaxis protein CheW [K03408]
* cheY_1 (ETAA8_23560): Chemotaxis protein CheY [K03413]
* ETAA8_40180: hypothetical protein [K03413]
* cheY_2 (ETAA8_40250): Chemotaxis protein CheY [K03413]
* cheY_3 (ETAA8_57200): Chemotaxis protein CheY [K03413]
* cheC_1 (ETAA8_40260): CheY-P phosphatase CheC [K03410]
* cheC_2 (ETAA8_57180): CheY-P phosphatase CheC [K03410]
* cheX (ETAA8_07800): CheY-P phosphatase CheX [K03409]
* ETAA8_19320: hypothetical protein [K03409]
* cheB_1 (ETAA8_02840): Chemotaxis response regulator protein-glutamate methylesterase [K03412; EC 3.1.1.61, 3.5.1.44]
* cheB_2 (ETAA8_40240): Chemotaxis response regulator protein-glutamate methylesterase [K03412; EC 3.1.1.61, 3.5.1.44]
* cheR_1 (ETAA8_14460): Chemotaxis protein methyltransferase [K13924; EC 2.1.1.80, 3.1.1.61]
* cheD (ETAA8_57190): Chemoreceptor glutamine deamidase CheD [K03411; EC 3.5.1.44]
* cheR2 (ETAA8_40230): Chemotaxis protein methyltransferase Cher2 [K00575; EC 2.1.1.80]
* cheR_2 (ETAA8_57160): Chemotaxis protein methyltransferase [K00575; EC 2.1.1.80]
* fliG_1 (ETAA8_20560): Flagellar motor switch protein FliG [K02410]
* fliG_2 (ETAA8_26030): Flagellar motor switch protein FliG [K02410]
* fliM (ETAA8_61520): Flagellar motor switch protein FliM [K02416]
* fliN_1 (ETAA8_14020): Flagellar motor switch protein FliN [K02417]
* fliN_2 (ETAA8_42590): Flagellar motor switch protein FliN [K02417]
* lafT (ETAA8_03530): Chemotaxis protein LafT [K02556]
* pomA (ETAA8_20470): Chemotaxis protein PomA [K02556]
* motB (ETAA8_03520): Motility protein B [K02557]

Name of this pathway: Bacterial chemotaxis - Anatilimnocola aggregata
KEGG pathway aagg02030
Class: Cellular Processes > Cell motility
